Tetrahydrofolate biosynthesis in Pseudoduganella namucuonensis

Class: Cofactor biosynthesis. Proteins placed by automatic annotation (unreviewed entries).

Sub-pathway: 7,8-dihydrofolate from 2-amino-4-hydroxy-6-hydroxymethyl-7,8-dihydropteridine diphosphate and 4-aminobenzoate
Step 1 of 2: dihydropteroate synthase (EC 2.5.1.15). Genes: SAMN05216552_1015137 (A0A1I7K9C2)
  (7,8-dihydropterin-6-yl)methyl diphosphate + 4-aminobenzoate = 7,8-dihydropteroate + diphosphate [RHEA:19949]
Step 2 of 2: tetrahydrofolate synthase (EC 6.3.2.17); dihydrofolate synthase (EC 6.3.2.12). Genes: SAMN05216552_100962 (A0A1I7IV25)
  (6S)-5,6,7,8-tetrahydrofolyl-(gamma-L-Glu)(n) + L-glutamate + ATP = (6S)-5,6,7,8-tetrahydrofolyl-(gamma-L-Glu)(n+1) + ADP + phosphate + H(+) [RHEA:10580]
  7,8-dihydropteroate + L-glutamate + ATP = 7,8-dihydrofolate + ADP + phosphate + H(+) [RHEA:23584]
  10-formyltetrahydrofolyl-(gamma-L-Glu)(n) + L-glutamate + ATP = 10-formyltetrahydrofolyl-(gamma-L-Glu)(n+1) + ADP + phosphate + H(+) [RHEA:51904]
  (6R)-5,10-methylenetetrahydrofolyl-(gamma-L-Glu)(n) + L-glutamate + ATP = (6R)-5,10-methylenetetrahydrofolyl-(gamma-L-Glu)(n+1) + ADP + phosphate + H(+) [RHEA:51912]

Sub-pathway: 5,6,7,8-tetrahydrofolate from 7,8-dihydrofolate
Step 1 of 1: dihydrofolate reductase (EC 1.5.1.3). Genes: SAMN05216552_100668 (A0A1I7HPA0)
  (6S)-5,6,7,8-tetrahydrofolate + NADP(+) = 7,8-dihydrofolate + NADPH + H(+) [RHEA:15009]

Not placed at a step:
Other members. Genes: SAMN05216552_101763 (A0A1I7KJG7)
